Pathway: Teichoic acid biosynthesis - Methylocystis bryophila
KEGG pathway mbry00552
Organism: Methylocystis bryophila (Prokaryotes > Bacteria > Alphaproteobacteria > Methylocystis)
Derived from the reference map by orthology, which does not show that the pathway is active here.
Class: Metabolism > Glycan biosynthesis and metabolism

[Reactions]
  di-trans,poly-cis-Undecaprenyl diphosphate => di-trans,poly-cis-Undecaprenyl phosphate. di-trans,poly-cis-Undecaprenyl diphosphate + H2O <=> di-trans,poly-cis-Undecaprenyl phosphate + Orthophosphate (R05627, EC 3.6.1.27). Catalysed by undecaprenyl-diphosphatase: B1812_04965.
